One subsystem of Gut microbiome atlas model msp_1189, a genome-scale metabolic model of unclassified Clostridiales 2 (metagenomic species pangenome msp_1189): 3 reactions.
The model file names no subsystems; reactions are grouped by the subsystem or pathway that their identifiers have in BiGG, VMH, KEGG or MetaCyc, so a group may be only a fragment of its pathway.

1. acetaldehyde:NAD+ oxidoreductase (CoA-acetylating), EC 1.2.1.10
   NAD + CoA + Acetaldehyde => NADH + Acetyl-CoA + H+  (cytosol)

2. Succinyl-CoA:acetyl-CoA C-acyltransferase, EC 2.3.1.16, 2.3.1.174
   CoA + 3-Oxoadipyl-CoA => Acetyl-CoA + Succinyl-CoA  (cytosol)

3. Phenylacetate:CoA ligase, EC 6.2.1.30
   ATP + CoA + PACT => PPi + AMP + Phenylacetyl-CoA  (cytosol)

Subsystem: Phenylalanine metabolism